EMBL GEMs Quasibacillus thermotolerans SGZ 8: Lipids
Organism: Quasibacillus thermotolerans SGZ 8
6 reactions and 7 genes.
The model file names no subsystems; reactions are grouped by the subsystem or pathway that their identifiers have in BiGG, VMH, KEGG or MetaCyc, so a group may be only a fragment of its pathway.

1. Acetyl CoA C acyltransferase  decanoyl CoA (ACACT5r_1), EC 2.3.1.16
   Acetyl-CoA + Decanoyl CoA ⇌ 3-Oxododecanoyl-CoA + CoA  (cytosol)
   Genes: WP_039232818.1

2. Acetyl CoA C acyltransferase  dodecanoyl CoA (ACACT6r_1)
   Acetyl-CoA + Dodecanoyl CoA n C120CoA ⇌ 3-Oxotetradecanoyl-CoA + CoA  (cytosol)
   Genes: WP_039232818.1

3. Acyl CoA dehydrogenase  2 methylbutnoyl CoA (ACOAD20), EC 1.3.99.2
   O2 + 2 2-Methylbutanoyl-CoA → 2 H2O + 2 Trans-2-Methylbut-2-enoyl-CoA  (cytosol)
   Genes: WP_039232520.1 or WP_039232815.1 or WP_039233758.1

4. Acyl CoA dehydrogenase  decanoyl CoA (ACOAD4_1), EC 1.1.1, 1.3.99.3
   NAD+ + Decanoyl CoA ⇌ Trans-Dec-2-enoyl-CoA + H+ + NADH  (cytosol)
   Genes: WP_039231168.1 or WP_046128550.1

5. Acyl CoA dehydrogenase  dodecanoyl CoA (ACOAD5_1)
   NAD+ + Dodecanoyl CoA n C120CoA ⇌ H+ + NADH + Trans Dodec 2 enoyl CoA  (cytosol)
   Genes: WP_039231168.1 or WP_046128550.1

6. 3 hydroxyacyl CoA dehydrogenase (HACOADr)
   NAD+ + 3-Hydroxy-2-methylpropanoate → H+ + NADH + S Methylmalonate semialdehyde  (cytosol)
   Genes: WP_039232821.1